AMP biosynthesis via de novo pathway in Paramecium tetraurelia

Class: Purine metabolism. Proteins placed by automatic annotation (unreviewed entries).

Sub-pathway: AMP from IMP
Step 2 of 2: adenylosuccinate lyase (EC 4.3.2.2). Genes: GSPATT00027974001 (A0BEH4), GSPATT00014038001 (A0D7Q4)
  (2S)-2-[5-amino-1-(5-phospho-beta-D-ribosyl)imidazole-4-carboxamido]succinate = 5-amino-1-(5-phospho-beta-D-ribosyl)imidazole-4-carboxamide + fumarate [RHEA:23920]
  N(6)-(1,2-dicarboxyethyl)-AMP = fumarate + AMP [RHEA:16853]
